EMBL GEMs Nesterenkonia alba DSM 19423: Nitrogen metabolism
Organism: Nesterenkonia alba DSM 19423
5 reactions and 5 genes.
The model file names no subsystems; reactions are grouped by the subsystem or pathway that their identifiers have in BiGG, VMH, KEGG or MetaCyc, so a group may be only a fragment of its pathway.

1. Allantoinase, EC 3.5.2.5
   Allantoin + H2O => Allantoate + H+  (cytosol)
   Genes: WP_022872079.1 or WP_022872098.1 or WP_084710100.1

2. GLYCL 2, EC 2.1.2.10
   CO2 + 5,10-Methylenetetrahydrofolate + NADH + Ammonium => Glycine + NAD+ + 5,6,7,8-Tetrahydrofolate  (cytosol)
   Genes: WP_022871927.1

3. Carboxylic acid dissociation
   CO2 + H2O <=> Carbonic acid  (cytosol)
   Genes: WP_022873280.1

4. Nitrate reductase (Menaquinol-8) (periplasm), EC 1.7.99.4
   Menaquinol 8 [cytosol] + Nitrate [periplasm] => Menaquinone 8 [cytosol] + H2O [periplasm] + Nitrite [periplasm]

5. Ureidoglycolate hydrolase, EC 3.5.3.19
   2 H+ + H2O + (-)-Ureidoglycolate => CO2 + Glyoxylate + 2 Ammonium  (cytosol)

Genes: WP_022872079.1, WP_022872098.1, WP_084710100.1, WP_022871927.1, WP_022873280.1